GTF2F1: predicted functional interactions
Reactome functional interaction network. Organism: Homo sapiens.

- GTF2F1 has a predicted functional interaction (classifier score) with APEX1 (0.90), BRD4 (0.89), CCNC (0.91), CDK8 (0.91), DRAP1 (0.91), EEF1G (0.89), MED1 (0.89), MED10 (0.94), MED11 (0.94), MED14 (0.94), MED15 (0.92), MED16 (0.96), MED17 (0.94), MED18 (0.94), MED19 (0.91), MED20 (0.94), MED21 (0.94), MED22 (0.91), MED23 (0.94), MED24 (0.91), MED25 (0.91), MED26 (0.89), MED27 (0.91), MED28 (0.91), MED29 (0.91), MED30 (0.91), MED31 (0.94), MED4 (0.98), MED6 (0.98), MED8 (0.94), PUS1 (0.91), SMARCA2 (0.90), SMARCC1 (0.89).